A KEGG organism pathway
Organism: Rhodopseudomonas palustris BisB18 (Prokaryotes > Bacteria > Alphaproteobacteria > Rhodopseudomonas)
The steps and any description are KEGG's general ones. This genome's genes are matched to them by orthology.

[Reaction sequence 1]
1) Pyruvate => (S)-2-Acetolactate. (S)-2-Acetolactate + CO2 <=> 2 Pyruvate (R00226, EC 2.2.1.6). Catalysed by acetolactate synthase I/II/III large subunit: RPC_1693, RPC_2090, RPC_3255, RPC_3491, RPC_4260; acetolactate synthase I/III small subunit: RPC_3253.
2) (S)-2-Acetolactate <=> 3-Hydroxy-3-methyl-2-oxobutanoic acid (R05071, EC 1.1.1.86). Catalysed by ketol-acid reductoisomerase: RPC_3248.
3) 3-Hydroxy-3-methyl-2-oxobutanoic acid <=> (R)-2,3-Dihydroxy-3-methylbutanoate. (R)-2,3-Dihydroxy-3-methylbutanoate + NADP+ <=> 3-Hydroxy-3-methyl-2-oxobutanoic acid + NADPH + H+ (R04440, EC 1.1.1.86). Catalysed by ketol-acid reductoisomerase: RPC_3248.
* Alternative to steps 2-3: (S)-2-Acetolactate => (R)-2,3-Dihydroxy-3-methylbutanoate. (R)-2,3-Dihydroxy-3-methylbutanoate + NADP+ <=> (S)-2-Acetolactate + NADPH + H+ (R04439, EC 1.1.1.86). Catalysed by ketol-acid reductoisomerase: RPC_3248.
4) (R)-2,3-Dihydroxy-3-methylbutanoate => 3-Methyl-2-oxobutanoic acid. (R)-2,3-Dihydroxy-3-methylbutanoate <=> 3-Methyl-2-oxobutanoic acid + H2O (R04441, EC 4.2.1.9). Catalysed by dihydroxy-acid dehydratase: RPC_2494, RPC_4321, RPC_4380.
5) 3-Methyl-2-oxobutanoic acid => L-Valine. L-Valine + 2-Oxoglutarate <=> 3-Methyl-2-oxobutanoic acid + L-Glutamate (R01214, EC 2.6.1.42). Catalysed by branched-chain amino acid aminotransferase: RPC_0132, RPC_1388.
6) New starting compound: 2-Oxobutanoate => (S)-2-Aceto-2-hydroxybutanoate. Pyruvate + 2-Oxobutanoate <=> (S)-2-Aceto-2-hydroxybutanoate + CO2 (R08648, EC 2.2.1.6). Catalysed by acetolactate synthase I/II/III large subunit: RPC_1693, RPC_2090, RPC_3255, RPC_3491, RPC_4260; acetolactate synthase I/III small subunit: RPC_3253.
7) (S)-2-Aceto-2-hydroxybutanoate <=> (R)-3-Hydroxy-3-methyl-2-oxopentanoate (R05069, EC 1.1.1.86). Catalysed by ketol-acid reductoisomerase: RPC_3248.
8) (R)-3-Hydroxy-3-methyl-2-oxopentanoate <=> (R)-2,3-Dihydroxy-3-methylpentanoate. (R)-2,3-Dihydroxy-3-methylpentanoate + NADP+ <=> (R)-3-Hydroxy-3-methyl-2-oxopentanoate + NADPH + H+ (R05068, EC 1.1.1.86). Catalysed by ketol-acid reductoisomerase: RPC_3248.
9) (R)-2,3-Dihydroxy-3-methylpentanoate => (S)-3-Methyl-2-oxopentanoic acid. (R)-2,3-Dihydroxy-3-methylpentanoate <=> (S)-3-Methyl-2-oxopentanoic acid + H2O (R05070, EC 4.2.1.9). Catalysed by dihydroxy-acid dehydratase: RPC_2494, RPC_4321, RPC_4380.
10) (S)-3-Methyl-2-oxopentanoic acid => L-Isoleucine. L-Isoleucine + 2-Oxoglutarate <=> (S)-3-Methyl-2-oxopentanoic acid + L-Glutamate (R02199, EC 2.6.1.42). Catalysed by branched-chain amino acid aminotransferase: RPC_0132, RPC_1388.

[Reaction sequence 2]
1) 3-Methyl-2-oxobutanoic acid + Acetyl-CoA => alpha-Isopropylmalate. alpha-Isopropylmalate + CoA <=> Acetyl-CoA + 3-Methyl-2-oxobutanoic acid + H2O (R01213, EC 2.3.3.13). Catalysed by 2-isopropylmalate synthase: RPC_2089, RPC_3235.
2) alpha-Isopropylmalate <=> (2R,3S)-3-Isopropylmalate. alpha-Isopropylmalate <=> 2-Isopropylmaleate + H2O (R03968, EC 4.2.1.33). Catalysed by 3-isopropylmalate/(R)-2-methylmalate dehydratase large subunit: RPC_0227; 3-isopropylmalate/(R)-2-methylmalate dehydratase small subunit: RPC_0230. Then: (2R,3S)-3-Isopropylmalate <=> 2-Isopropylmaleate + H2O (R04001, EC 4.2.1.33). Catalysed by 3-isopropylmalate/(R)-2-methylmalate dehydratase large subunit: RPC_0227; 3-isopropylmalate/(R)-2-methylmalate dehydratase small subunit: RPC_0230.
3) (2R,3S)-3-Isopropylmalate => 4-Methyl-2-oxopentanoate. (2R,3S)-3-Isopropylmalate + NAD+ <=> (2S)-2-Isopropyl-3-oxosuccinate + NADH + H+ (R04426, EC 1.1.1.85). Catalysed by 3-isopropylmalate dehydrogenase: RPC_0240. Then: 4-Methyl-2-oxopentanoate + CO2 <=> (2S)-2-Isopropyl-3-oxosuccinate (R01652). Non-enzymatic.

[Reaction sequence 3 (genes listed for only part of it)]
1) Pyruvate => (R)-2-Methylmalate. Reaction R07399. No gene is listed for this step.
2) (R)-2-Methylmalate => 2-Methylmaleate. (R)-2-Methylmalate <=> 2-Methylmaleate + H2O (R03896, EC 4.2.1.35). Catalysed by 3-isopropylmalate/(R)-2-methylmalate dehydratase large subunit: RPC_0227; 3-isopropylmalate/(R)-2-methylmalate dehydratase small subunit: RPC_0230.
3) 2-Methylmaleate => D-erythro-3-Methylmalate. 2-Methylmaleate + H2O <=> D-erythro-3-Methylmalate (R03898, EC 4.2.1.35). Catalysed by 3-isopropylmalate/(R)-2-methylmalate dehydratase large subunit: RPC_0227; 3-isopropylmalate/(R)-2-methylmalate dehydratase small subunit: RPC_0230.
4) D-erythro-3-Methylmalate => 2-Oxobutanoate. 2-Oxobutanoate + CO2 + NADH + H+ <=> D-erythro-3-Methylmalate + NAD+ (R00994, EC 1.1.1.85). Catalysed by 3-isopropylmalate dehydrogenase: RPC_0240.

[Further reactions]
* L-Threonine => 2-Oxobutanoate. L-Threonine <=> 2-Oxobutanoate + Ammonia (R00996, EC 4.3.1.19). Catalysed by threonine dehydratase: RPC_1447, RPC_3254.
* L-Leucine <=> 4-Methyl-2-oxopentanoate. L-Leucine + 2-Oxoglutarate <=> 4-Methyl-2-oxopentanoate + L-Glutamate (R01090, EC 2.6.1.42). Catalysed by branched-chain amino acid aminotransferase: RPC_0132, RPC_1388.

[Compounds on the reference map, across all species]
Pyruvate; Acetyl-CoA; 2-Oxobutanoate; L-Leucine; 3-Methyl-2-oxobutanoic acid; L-Valine; L-Threonine; 4-Methyl-2-oxopentanoate; L-Isoleucine; (S)-3-Methyl-2-oxopentanoic acid; 2-Methylmaleate; alpha-Isopropylmalate; (R)-2-Methylmalate; 2-Isopropylmaleate; 3-Hydroxy-3-methyl-2-oxobutanoic acid; (2S)-2-Isopropyl-3-oxosuccinate; (R)-2,3-Dihydroxy-3-methylbutanoate; (2R,3S)-3-Isopropylmalate; (S)-2-Aceto-2-hydroxybutanoate; (R)-2,3-Dihydroxy-3-methylpentanoate; (S)-2-Acetolactate; D-erythro-3-Methylmalate; (R)-3-Hydroxy-3-methyl-2-oxopentanoate

This pathway is Valine, leucine and isoleucine biosynthesis - Rhodopseudomonas palustris BisB18.
KEGG pathway rpc00290
Class: Metabolism > Amino acid metabolism

[Modules complete in this genome]
* Valine/isoleucine biosynthesis, pyruvate => valine / 2-oxobutanoate => isoleucine (M00019)
* Isoleucine biosynthesis, threonine => 2-oxobutanoate => isoleucine (M00570)
* Leucine biosynthesis, 2-oxoisovalerate => 2-oxoisocaproate (M00432)

[Related pathways]
* Glycine, serine and threonine metabolism; Valine, leucine and isoleucine degradation; Pyruvate metabolism
